Organism: Strigamia maritima. Proteins placed by automatic annotation (unreviewed entries).

Sub-pathway: CTP from cytidine
Step 1 of 3: uridine/cytidine kinase (EC 2.7.1.48). Genes: SMAR003492 (T1IR11)
  uridine + ATP = UMP + ADP + H(+) [RHEA:16825]
  cytidine + ATP = CMP + ADP + H(+) [RHEA:24674]
Step 1 of 3: uridine/cytidine kinase (EC 2.7.1.48). Genes: SMAR006385 (T1IYR8)
  cytidine + ATP = CMP + ADP + H(+) [RHEA:24674]
  uridine + ATP = UMP + ADP + H(+) [RHEA:16825]

Pathway: CTP biosynthesis via salvage pathway (pyrimidine metabolism) in Strigamia maritima.
